Teichoic acid biosynthesis - Helicobacter bizzozeronii
KEGG pathway hbi00552
Organism: Helicobacter bizzozeronii (Prokaryotes > Bacteria > Campylobacterota > Helicobacter)
Projected from a reference pathway through KEGG orthologs, so not all of it need apply to this organism.
Class: Metabolism > Glycan biosynthesis and metabolism

Teichoic acids (TAs) are a class of cell surface glycopolymers found in the cell wall of Gram-positive bacteria. They are anionic polymers consisting of glycerol phosphate (GroP) or ribitol phosphate (RboP) repeat units linked by phosphodiester bonds. There are two types of teichoic acids: wall teichoic acid (WTA), which is attached to peptidoglycan by a disaccharide linkage unit, and lipoteichoic acid (LTA), which is attached to the plasma membrane by the Glc-DAG anchor. The repat units of both WTA and LTA may further be modified by glycosyl residues and/or D-alanine esters, generating structural variations.

## Reactions
* di-trans,poly-cis-Undecaprenyl diphosphate => di-trans,poly-cis-Undecaprenyl phosphate. di-trans,poly-cis-Undecaprenyl diphosphate + H2O <=> di-trans,poly-cis-Undecaprenyl phosphate + Orthophosphate (R05627, EC 3.6.1.27). Catalysed by undecaprenyl-diphosphatase: HBZC1_08790.
